Organism: Lophotis ruficrista. Proteins placed by automatic annotation (unreviewed entries).

Sub-pathway: D-glyceraldehyde 3-phosphate and beta-D-fructose 6-phosphate from D-ribose 5-phosphate and D-xylulose 5-phosphate (non-oxidative stage)
Step 2 of 3: transaldolase (EC 2.2.1.2). Genes: Taldo1 (LOPRUF_R12271, A0A7K8K275)
  D-sedoheptulose 7-phosphate + D-glyceraldehyde 3-phosphate = D-erythrose 4-phosphate + beta-D-fructose 6-phosphate [RHEA:17053]

Sub-pathway: D-ribulose 5-phosphate from D-glucose 6-phosphate (oxidative stage)
Step 2 of 3: 6-phosphogluconolactonase (EC 3.1.1.31). Genes: Pgls (LOPRUF_R03952, A0A7K8KK46)
  6-phospho-D-glucono-1,5-lactone + H2O = 6-phospho-D-gluconate + H(+) [RHEA:12556]
Step 2 of 3: 6-phosphogluconolactonase (EC 3.1.1.31); glucose-6-phosphate dehydrogenase (NADP(+)) (EC 1.1.1.49); glucose-6-phosphate dehydrogenase [NAD(P)(+)] (EC 1.1.1.363); glucose 1-dehydrogenase [NAD(P)(+)] (EC 1.1.1.47). Genes: H6pd (LOPRUF_R03449, A0A7K8JZU8)
  6-phospho-D-glucono-1,5-lactone + H2O = 6-phospho-D-gluconate + H(+) [RHEA:12556]
  D-glucose 6-phosphate + NADP(+) = 6-phospho-D-glucono-1,5-lactone + NADPH + H(+) [RHEA:15841]
  D-glucose 6-phosphate + NAD(+) = 6-phospho-D-glucono-1,5-lactone + NADH + H(+) [RHEA:38215]
  D-glucosamine 6-phosphate + NADP(+) = 2-amino-2-deoxy-6-phospho-D-glucono-1,5-lactone + NADPH + 2 H(+) [RHEA:62088]
  D-glucose + NAD(+) = D-glucono-1,5-lactone + NADH + H(+) [RHEA:14293]
  D-galactose 6-phosphate + NADP(+) = 6-phospho-D-galactono-1,5-lactone + NADPH + H(+) [RHEA:62072]
  D-glucose 6-sulfate + NADP(+) = 6-sulfo-D-glucono-1,5-lactone + NADPH + H(+) [RHEA:62080]
  D-glucose + NADP(+) = D-glucono-1,5-lactone + NADPH + H(+) [RHEA:14405]
  D-galactose 6-phosphate + NAD(+) = 6-phospho-D-galactono-1,5-lactone + NADH + H(+) [RHEA:62076]
  2-deoxy-D-glucose 6-phosphate + NAD(+) = 2-deoxy-6-phospho-D-glucono-1,5-lactone + NADH + H(+) [RHEA:62064]
  2-deoxy-D-glucose 6-phosphate + NADP(+) = 2-deoxy-6-phospho-D-glucono-1,5-lactone + NADPH + H(+) [RHEA:62068]
Step 3 of 3: phosphogluconate dehydrogenase (NADP(+)-dependent, decarboxylating) (EC 1.1.1.44). Genes: Pgd (LOPRUF_R09693, A0A7K8K252)
  6-phospho-D-gluconate + NADP(+) = D-ribulose 5-phosphate + CO2 + NADPH [RHEA:10116]

Not placed at a step:
Other members. Genes: Rpia (LOPRUF_R09458, A0A7K8JQZ4)

Pathway: pentose phosphate pathway (carbohydrate degradation) in Lophotis ruficrista.
